N(7)-methylguanine-tRNA biosynthesis in Pedobacter roseus

Class: tRNA modification. Proteins placed by automatic annotation (unreviewed entries).

Member: tRNA (guanine(46)-N(7))-methyltransferase (EC 2.1.1.33). Genes: trmB (H9L23_21425, A0A7G9QE61)
  guanosine(46) in tRNA + S-adenosyl-L-methionine = N(7)-methylguanosine(46) in tRNA + S-adenosyl-L-homocysteine [RHEA:42708]
